RNA degradation - Apium graveolens (celery)
KEGG pathway agrv03018
Organism: Apium graveolens (celery) (Eukaryotes > Plants > Eudicots > Parsley family)
Projected from a reference pathway through KEGG orthologs, so not all of it need apply to this organism.
Only part of this genome's gene assignments is listed here.
Class: Genetic Information Processing > Folding, sorting and degradation

## Genes
141672584: ATP-dependent 6-phosphofructokinase 3-like [K00850; EC 2.7.1.11]
141678545: chaperonin 60 subunit beta 4, chloroplastic-like [K04077; EC 5.6.1.7]
141682956: ruBisCO large subunit-binding protein subunit beta, chloroplastic [K04077; EC 5.6.1.7]
141707391: ruBisCO large subunit-binding protein subunit alpha [K04077; EC 5.6.1.7]
141717540: ruBisCO large subunit-binding protein subunit beta, chloroplastic-like [K04077; EC 5.6.1.7]
141684628: exosome complex component CSL4 [K07573]
141668286: exosome complex component RRP41 [K11600]
141712482: putative CCR4-associated factor 1 homolog 7 [K12581]
141707159: exosome complex exonuclease DIS3/RRP44 [K12585; EC 3.1.13.-]
141712525: exosome complex component RRP43 [K12586]
141671925: exosome complex component MTR3 [K12587]
141706618: exosome complex component RRP42 [K12589]
141673081: exosome complex component RRP46 [K12590]
141698485: M-phase phosphoprotein 6, animal type [K12593]
141690051: antiviral helicase SKI2 [K12599; EC 5.6.2.6]
141696836: superkiller protein 3 [K12600]
141704153: WD repeat-containing protein 61 [K12602]
141670174: carbon catabolite repressor protein 4 homolog 4-like isoform X1 [K12603; EC 3.1.13.4]
141692281: uncharacterized protein LOC141692281 isoform X1 [K12604]
141684774: uncharacterized protein LOC141684774 isoform X1 [K12606]
141713811: cell differentiation protein rcd1-like [K12606]
141720286: cell differentiation protein rcd1-like [K12606]
141720290: cell differentiation protein rcd1-like [K12606]
141720291: cell differentiation protein rcd1-like [K12606]
141707648: ABC transporter I family member 21 [K12608]
141724138: DEAD-box ATP-dependent RNA helicase 8-like [K12614; EC 5.6.2.7]
141721079: protein PAT1 homolog 2-like [K12617]
141696999: 5'-3' exoribonuclease 3-like isoform X1 [K12619; EC 3.1.13.-]
141693838: sm-like protein LSM2 [K12621]
141712921: U6 snRNA-associated Sm-like protein LSm3 [K12622]
141687289: U6 snRNA-associated Sm-like protein LSm4 [K12623]
141684718: U6 snRNA-associated Sm-like protein LSm5 [K12624]
141676533: U6 snRNA-associated Sm-like protein LSm6 [K12625]
141698551: U6 snRNA-associated Sm-like protein LSm7 [K12626]
141670527: sm-like protein LSM8 [K12627]
